LPS lipid A biosynthesis in Cellulomonas uda

Class: Bacterial outer membrane biogenesis. Proteins placed by automatic annotation (unreviewed entries).

Member: glucosamine-1-phosphate N-acetyltransferase (EC 2.3.1.157); UDP-N-acetylglucosamine diphosphorylase (EC 2.7.7.23). Genes: glmU (CUD01_17070, A0A4Y3KB70)
  alpha-D-glucosamine 1-phosphate + acetyl-CoA = N-acetyl-alpha-D-glucosamine 1-phosphate + CoA + H(+) [RHEA:13725]
  N-acetyl-alpha-D-glucosamine 1-phosphate + UTP + H(+) = UDP-N-acetyl-alpha-D-glucosamine + diphosphate [RHEA:13509]
